Organism: Eragrostis curvula
Source: MapMan bin assignment (PLAZA 5.0)

Genes assigned to this bin (4):
EJB05_06663, EJB05_06649, EJB05_55641, EJB05_52603

MapMan bin: Protein biosynthesis > translation initiation > eIF2A-eIF5B initiator tRNA carrier complex > Met-tRNA positioning component eIF5B
Identifier: 17.4.3.2
Parent bin: Protein biosynthesis > translation initiation > eIF2A-eIF5B initiator tRNA carrier complex
